Chorismate biosynthesis in Acidianus hospitalis W1

Class: Metabolic intermediate biosynthesis. Proteins placed by automatic annotation (unreviewed entries).

Sub-pathway: chorismate from D-erythrose 4-phosphate and phosphoenolpyruvate
Step 2 of 7: 3-dehydroquinate synthase (EC 4.2.3.4). Genes: aroB (Ahos_1215, F4B3R1)
  7-phospho-2-dehydro-3-deoxy-D-arabino-heptonate = 3-dehydroquinate + phosphate [RHEA:21968]
Step 3 of 7: 3-dehydroquinate dehydratase (EC 4.2.1.10). Genes: aroD (Ahos_1210, F4B3Q6)
  3-dehydroquinate = 3-dehydroshikimate + H2O [RHEA:21096]
Step 4 of 7: shikimate dehydrogenase (NADP(+)) (EC 1.1.1.25). Genes: aroE (Ahos_1214, F4B3R0)
  shikimate + NADP(+) = 3-dehydroshikimate + NADPH + H(+) [RHEA:17737]
Step 5 of 7: shikimate kinase (EC 2.7.1.71). Genes: aroK (Ahos_1212, F4B3Q8)
  shikimate + ATP = 3-phosphoshikimate + ADP + H(+) [RHEA:13121]
Step 6 of 7: 3-phosphoshikimate 1-carboxyvinyltransferase (EC 2.5.1.19). Genes: aroA (Ahos_1211, F4B3Q7)
  3-phosphoshikimate + phosphoenolpyruvate = 5-O-(1-carboxyvinyl)-3-phosphoshikimate + phosphate [RHEA:21256]
Step 7 of 7: chorismate synthase (EC 4.2.3.5). Genes: aroC (Ahos_1213, F4B3Q9)
  5-O-(1-carboxyvinyl)-3-phosphoshikimate = chorismate + phosphate [RHEA:21020]
